Organism: Malus domestica
Source: MapMan bin assignment (PLAZA 5.0)

Genes assigned to this bin (1):
- MD15G1333300

MapMan bin: Carbohydrate metabolism > starch metabolism > degradation > hydrolysis and phosphorolysis > plastidial glucanotransferase (DPE1)
Identifier: 3.2.3.3.3
Parent bin: Carbohydrate metabolism > starch metabolism > degradation > hydrolysis and phosphorolysis
